Pathway: Thiamine metabolism - Protobothrops mucrosquamatus (Taiwan habu)
KEGG pathway pmur00730
Organism: Protobothrops mucrosquamatus (Taiwan habu) (Eukaryotes > Animals > Reptiles > Squamata)
Genes are placed on KEGG's reference pathway by orthology. The organism may not use every step.
Class: Metabolism > Metabolism of cofactors and vitamins

Reactions:
- Thiamin monophosphate => Thiamine. Thiamin monophosphate + H2O <=> Thiamine + Orthophosphate (R02135, EC 3.1.3.1, 3.1.3.2). Catalysed by alkaline phosphatase: 107290036, ALPL (107298053); low molecular weight phosphotyrosine protein phosphatase: ACP1 (107284589), 114923795.
- Thiamine => Thiamin diphosphate. ATP + Thiamine <=> AMP + Thiamin diphosphate (R00619, EC 2.7.6.2). Catalysed by thiamine pyrophosphokinase: TPK1 (107284697).
- Thiamin diphosphate => Thiamin monophosphate. Thiamin diphosphate + H2O <=> Thiamin monophosphate + Orthophosphate (R00615, EC 3.6.1.15). Catalysed by nucleoside-triphosphatase: NTPCR (107291143).
- Thiamin triphosphate => Thiamin diphosphate. Thiamin triphosphate + H2O <=> Thiamin diphosphate + Orthophosphate (R00618, EC 3.6.1.28). Catalysed by thiamine-triphosphatase: THTPA (107293102).
- Thiamin diphosphate => Thiamin triphosphate. Thiamin diphosphate + ADP <=> Thiamin triphosphate + AMP (R11319, EC 2.7.4.3). Catalysed by adenylate kinase: AK2 (107283739), 107289205, AK4 (107294341), AK5 (107295815).
- [Enzyme]-cysteine + L-Cysteine => [Enzyme]-S-sulfanylcysteine. [Enzyme]-cysteine + L-Cysteine <=> [Enzyme]-S-sulfanylcysteine + L-Alanine (R07460, EC 2.8.1.7). Catalysed by cysteine desulfurase: NFS1 (107287097).
